Organism: Pseudomonas aeruginosa
Category: Metabolite Pathway / Metabolic
Propagated by homology from SMP0001026

## Description
The citric acid cycle (also named tricarboxylic acid (TCA) cycle or the Krebs cycle), is a collection of 9 enzyme-catalyzed chemical reactions that occur in all living cells undergoing aerobic respiration. The citric acid cycle itself was officially identified in 1937 by Hans Adolf Krebs, who received the Nobel Prize for this discovery in 1953. In eukaryotes, the citric acid cycle occurs in the mitochondria. In prokaryotes, the TCA cycle occurs in the cytoplasm. The TCA cycle starts with acetyl-CoA, which is the “fuel†for the entire cycle. This important molecule comes from the breakdown of glycogen (a stored form of glucose), fats, and many amino acids. At beginning, acetyl-CoA first transfers its 2-carbon acetyl group to the 4-carbon acceptor compound called oxaloacetate to form the 6-carbon compound (citrate) for which the cycle is named. The resulting citrate will have numbers of chemical transformations, whereby it loses one carboxyl group (leading to the 5-carbon compound called alpha-ketoglutarate) and then a second carboxyl group (leading to the 4-carbon compound called succinate). Succinate molecule is further oxidized to fumarate, then malate and finally oxaloacetate. The regeneration of the 4-carbon oxaloacetate, allows the TCA cycle to continue. Oxidation step generates energy that is transferring energy-rich electrons for NAD+ to form NADH in TCA cycle. Each acetyl group will generate 3 NADH in TCA cycle.

## Reactions among these elements
1. Water + cis-Aconitic acid <=> Citric acid; enzyme: aconitate hydratase
2. cis-Aconitic acid + Water => D-threo-Isocitric acid; enzyme: aconitate hydratase
3. D-threo-Isocitric acid + NADP => Carbon dioxide + NADPH + Oxoglutaric acid; enzyme: Isocitrate dehydrogenase
4. L-Malic acid <=> Fumaric acid + Water; enzyme: Fumarate hydratase
5. L-Malic acid + NAD => Oxalacetic acid + NADH + Hydrogen Ion; enzyme: malate dehydrogenase, Malate dehydrogenase
6. Oxalacetic acid + Water + Acetyl-CoA => Citric acid + Coenzyme A + Hydrogen Ion; enzyme: citrate synthase
7. Oxalacetic acid => Citric acid
8. Quinone + Succinic acid <=> Fumaric acid + Hydroquinone; enzyme: Succinate dehydrogenase

## Proteins
Dihydrolipoyllysine-residue succinyltransferase component of 2-oxoglutarate dehydrogenase complex (sucB, Q9I3D2); Dihydrolipoyl dehydrogenase (lpdG, Q9I3D1); Succinate--CoA ligase [ADP-forming] subunit alpha (sucD, Q9X5W2); Citrate synthase (gltA, P14165); Aconitate hydratase B (acnB, Q9I2V5); aconitate hydratase; Malate dehydrogenase; succinate dehydrogenase; Succinate dehydrogenase hydrophobic membrane anchor subunit; Uncharacterized protein; Fumarate hydratase class I; Fumarate hydratase; Pyruvate dehydrogenase; Succinate dehydrogenase cytochrome b556 subunit

## Genes in the diagram
DT376_20830, DT376_28645, DT376_30665, DT376_23350, GNQ48_04395, ALP65_04520, ALP65_02774, sdhB, sdhD, CSB93_6079, CAZ10_37390, fumA, DT376_19350

## Compounds and other labels in the diagram
2Fe-2S; 3Fe-4S iron-sulfur cluster; 4Fe-4S; Acetyl-CoA; Adenosine diphosphate; Adenosine triphosphate; Aspartate; Carbon dioxide; cis-Aconitic acid; Citric acid; Coenzyme A; D-threo-Isocitric acid; FAD; ferroheme b; Fumaric acid; Hydrogen Ion; Hydroquinone; L-Malic acid; Malate ; NAD; NADH; NADP; NADPH; Ornithine; Oxalacetic acid; Oxoglutaric acid; Phosphate; Protein; quinol; Quinone; Succinic acid; Succinyl-CoA; Ubiquinol-10; Ubiquinone-10; Water

Pathway: TCA Cycle (Ubiquinol-10) (SMP0642619)